Clusters of the STRING functional association network
Organism: Saccharolobus solfataricus P2

Mixed, incl. Naphthalene degradation, and Sugar (and other) transporter: SSO1347, SSO1348, SSO_RS06605, SSO_RS06610, SSO_RS06615, SSO_RS06620, SSO_RS07475, SSO_RS07480, SSO_RS07485, SSO_RS07965, SSO_RS07970, SSO_RS07975, adh-5, adh-10, SSO_RS13135, SSO_RS13155
Mixed, incl. Naphthalene degradation, and Putative peptidoglycan binding: SSO1347, SSO1348, SSO_RS06605, SSO_RS06610, SSO_RS06615, SSO_RS06620, adh-10
Mixed, incl. Naphthalene degradation, and Metallochaperone activity: SSO_RS07480, SSO_RS07485, SSO_RS07965, SSO_RS07970, SSO_RS07975, adh-5
Mixed, incl. Activator, and Sugar (and other) transporter: SSO_RS05470, SSO_RS05480, SSO_RS05485, lrs14, SSO_RS05495, SSO_RS05715, SSO_RS05720, SSO_RS05725, SSO_RS09980, SSO_RS09985
Mixed, incl. Activator, and TusA-like domain: SSO_RS05470, SSO_RS05480, SSO_RS05485, lrs14, SSO_RS05495
Sugar (and other) transporter, and HEPN domain: SSO_RS05715, SSO_RS05720, SSO_RS05725, SSO_RS09980, SSO_RS09985
Mixed, incl. Transposase, IS116/IS110/IS902, and Ribonuclease H-like superfamily: SSO_RS00700, xerC/D, SSO_RS02790, SSO_RS02795, SSO_RS13250, TatA, SSO_RS15095, SSO_RS06110, SSO_RS07520, SSO_RS07525, SSO_RS07625, SSO_RS08350, SSO_RS08355, SSO_RS08555, SSO_RS08560, SSO_RS08570, SSO_RS08575, SSO_RS09375, SSO_RS09455, SSO_RS09560, udg1, SSO2311, SSO_RS11265, SSO_RS12330, SSO_RS13240, SSO_RS13245, SSO_RS13255, SSO_RS14635, SSO_RS14640, SSO_RS14645, SSO_RS14855, SSO_RS15065, tatC-like, SSO_RS15085, SSO_RS15090, SSO_RS15200, SSO7483, SSO7486, SSO_RS08565, SSO_RS09365
Mixed, incl. Transposase, IS116/IS110/IS902, and Ribonuclease H-like superfamily: SSO_RS00700, xerC/D, SSO_RS02790, SSO_RS02795, SSO_RS13250, TatA, SSO_RS15095, SSO_RS06110, SSO_RS07520, SSO_RS07525, SSO_RS07625, SSO_RS08350, SSO_RS08355, SSO_RS09375, SSO_RS09455, SSO_RS09560, udg1, SSO2311, SSO_RS11265, SSO_RS12330, SSO_RS13240, SSO_RS13245, SSO_RS13255, SSO_RS14635, SSO_RS14640, SSO_RS14645, SSO_RS14855, SSO_RS15065, tatC-like, SSO_RS15085, SSO_RS15090, SSO_RS15200, SSO7483, SSO7486, SSO_RS09365
Mixed, incl. Transposase, IS116/IS110/IS902, and Integrase-like, catalytic domain superfamily: SSO_RS00700, xerC/D, SSO_RS02790, SSO_RS02795, TatA, SSO_RS15095, SSO_RS07520, SSO_RS07525, SSO_RS09375, SSO_RS09455, SSO_RS09560, SSO2311, SSO_RS11265, SSO_RS12330, SSO_RS14855, SSO_RS15065, tatC-like, SSO_RS15085, SSO_RS15090, SSO_RS09365
Integrase-like, catalytic domain superfamily, and DEDD transposase family: SSO_RS00700, xerC/D, SSO_RS02790, SSO_RS02795, SSO_RS09375, SSO_RS09455, SSO_RS09560, SSO_RS12330, SSO_RS14855, SSO_RS09365
Integrase-like, catalytic domain superfamily, and Transposase, IS116/IS110/IS902: SSO_RS00700, xerC/D, SSO_RS09455, SSO_RS12330, SSO_RS14855
Bacterial secretion system, and S-adenosyl-L-methionine-dependent methyltransferase superfamily: TatA, SSO_RS15095, tatC-like, SSO_RS15085, SSO_RS15090
Aminoacyl-tRNA biosynthesis: tyrS, lysS, gltX, pheS, pheT, aspS, gatB-1, hisS, alaS, cysM, thrS-like, trpS, leuS-1, metS, leuS-2, serS, metS-like, ileS, gatA-1, argS, valS, gatB-2, ansA, gatA-2, alaS-like2, cysS, thrS, gatC
Aminoacyl-tRNA synthetase: tyrS, lysS, gltX, pheS, pheT, hisS, alaS, cysM, thrS-like, trpS, leuS-1, metS, leuS-2, serS, metS-like, ileS, argS, valS, alaS-like2, cysS, thrS
Mixed, incl. DNA N-glycosylase activity, and Carbonic anhydrase: SSO_RS13250, SSO_RS06110, SSO_RS07625, udg1, SSO_RS13240, SSO_RS13245, SSO_RS13255, SSO_RS14635, SSO_RS14640, SSO_RS14645, SSO_RS15200, SSO7483, SSO7486
Mixed, incl. DNA N-glycosylase activity, and Carbonic anhydrase: SSO_RS13250, SSO_RS07625, udg1, SSO_RS13240, SSO_RS13245, SSO_RS13255, SSO_RS15200
Mixed, incl. Methyltransferase FkbM, and Major facilitator superfamily: SSO_RS08555, SSO_RS08560, SSO_RS08570, SSO_RS08575, SSO_RS08565
Aminoacyl-tRNA synthetase: tyrS, lysS, gltX, pheS, pheT, hisS, thrS-like, trpS, leuS-1, metS, leuS-2, serS, ileS, argS, valS, thrS
Mostly uncharacterized, incl. Cilium, and Type II secretion system (T2SS), protein F: upsB, upsA, upsF, gspE-1, upsX, SSO_RS00595, SSO_RS00600, SSO_RS00630, SSO_RS15845, SSO_RS11335, FlaJ, FlaI, FlaH, SSO_RS11290, SSO_RS11300, SSO_RS11305, SSO_RS11310, SSO_RS11315, SSO_RS11320, arnR, SSO_RS11330, SSO_RS11595, gspE-3, SSO_RS12990, basF, gspE-2, basC, basB, basA, SSO_RS13020, SSO_RS13025, SSO_RS15210, SSO_RS15215, SSO_RS15220, SSO_RS15225, SSO_RS15230
Mixed, incl. Cilium, and Flagellin/pilin, N-terminal: upsB, upsA, upsF, gspE-1, upsX, SSO_RS00595, SSO_RS00600, SSO_RS00630, SSO_RS15845, SSO_RS11335, FlaJ, FlaI, FlaH, SSO_RS11290, SSO_RS11300, SSO_RS11305, SSO_RS11310, SSO_RS11315, SSO_RS11320, arnR, SSO_RS11330, SSO_RS11595, gspE-3, SSO_RS15210, SSO_RS15215, SSO_RS15220, SSO_RS15225, SSO_RS15230
Mixed, incl. Cilium, and Winged helix DNA-binding domain: SSO_RS00630, SSO_RS15845, SSO_RS11335, FlaJ, FlaI, FlaH, SSO_RS11290, SSO_RS11300, SSO_RS11305, SSO_RS11310, SSO_RS11315, SSO_RS11320, arnR, SSO_RS11330, SSO_RS11595, gspE-3, SSO_RS15210, SSO_RS15215, SSO_RS15220, SSO_RS15225, SSO_RS15230
Mixed, incl. Cilium, and Winged helix DNA-binding domain: SSO_RS00630, SSO_RS15845, SSO_RS11335, FlaJ, FlaI, FlaH, SSO_RS11290, SSO_RS11300, SSO_RS11305, SSO_RS11310, SSO_RS11315, SSO_RS11320, arnR, SSO_RS11330
Cilium: FlaJ, FlaI, FlaH, SSO_RS11290, SSO_RS11305
Winged helix DNA-binding domain, and Transmembrane: SSO_RS11335, SSO_RS11310, SSO_RS11315, SSO_RS11320, arnR, SSO_RS11330
Aminoacyl-tRNA synthetase, class Ia, anticodon-binding, and lysyl-tRNA aminoacylation: lysS, gltX, trpS, leuS-1, metS, leuS-2, serS, ileS, argS, valS
Mixed, incl. Type II secretion system (T2SS), protein F, and Phosphorylation: SSO_RS11595, gspE-3, SSO_RS15210, SSO_RS15215, SSO_RS15220, SSO_RS15225
Flagellin/pilin, N-terminal, and Type II/IV secretion system protein: upsB, upsA, upsF, gspE-1, upsX
Aminoacyl-tRNA synthetase, class Ia, anticodon-binding: gltX, metS, leuS-2, ileS, argS
Mixed, incl. Type II secretion system (T2SS), protein F, and Type II/IV secretion system protein: SSO_RS12990, basF, gspE-2, basC, basB, basA
Mixed, incl. Oxoprolinase family, and Mechanosensitive ion channel MscS, beta-domain superfamily: huyB-1, huyA-1, SSO_RS08075, codB, SSO_RS08085, SSO_RS08090, huyA-like, SSO_RS08100, SSO_RS08105, SSO_RS09765, SSO2006, SSO2007, huyA-2, hyuB-2, SSO_RS09795, SSO_RS09800, SSO_RS09805, SSO_RS13430, codA, SSO_RS13440, SSO_RS13735, SSO_RS13740, SSO_RS13745, SSO_RS13760, SSO_RS13765, SSO_RS14240, hyuB-3, hyuA-3, SSO_RS14255, SSO_RS14260
Mixed, incl. Oxoprolinase family, and Archaeal PaREP1: huyB-1, huyA-1, SSO_RS08075, codB, SSO_RS08085, SSO_RS08090, huyA-like, SSO_RS08100, SSO_RS08105, SSO_RS09765, SSO2006, SSO2007, huyA-2, hyuB-2, SSO_RS09795, SSO_RS09800, SSO_RS09805, SSO_RS14240, hyuB-3, hyuA-3, SSO_RS14255, SSO_RS14260
Oxoprolinase family, and Purine-cytosine permease: huyB-1, huyA-1, SSO_RS08075, codB, SSO_RS08085, SSO_RS08090, huyA-like, SSO_RS08100, SSO_RS08105, huyA-2, hyuB-2, SSO_RS14240, hyuB-3, hyuA-3, SSO_RS14255, SSO_RS14260
Oxoprolinase family, and Purine-cytosine permease: huyB-1, huyA-1, SSO_RS08075, codB, SSO_RS08085, SSO_RS08090, huyA-like, huyA-2, hyuB-2, hyuB-3, hyuA-3
Oxoprolinase family: huyB-1, huyA-1, huyA-2, hyuB-2, hyuB-3, hyuA-3
Mixed, incl. Protein of unknown function DUF917, and Purine-cytosine permease: SSO_RS08075, codB, SSO_RS08085, SSO_RS08090, huyA-like
Mixed, incl. Archaeal PaREP1, and CRISPR-associated protein Cas7/Cst2/DevR: SSO_RS09765, SSO2006, SSO2007, SSO_RS09795, SSO_RS09800, SSO_RS09805
Mixed, incl. Aldonic acid metabolic process, and Mechanosensitive ion channel MscS, beta-domain superfamily: SSO_RS13430, codA, SSO_RS13440, SSO_RS13760, SSO_RS13765
Antiviral defense, and Helicase Cas3, CRISPR-associated, core: cas4, csx1, csa1, Cas4, SSO_RS06820, SSO_RS06825, SSO_RS06830, crn1, csa5, cas7a, cas5b, SSO_RS06855, Cas3, SSO_RS06865, cas21, cas1-1, Cas6, SSO_RS07020, SSO_RS07025, cas6a, csaX, SSO_RS07040, cas3, cas5a, csa2b, csa5-2, csa3, Cas4-2, cas1-2, Cas4a, cas5c, cas6b, cas22
Antiviral defense, and Helicase Cas3, CRISPR-associated, core: cas4, csa1, Cas4, csa5, cas7a, cas5b, SSO_RS06855, Cas3, SSO_RS06865, cas21, cas1-1, Cas6, SSO_RS07020, SSO_RS07025, cas6a, csaX, SSO_RS07040, cas3, cas5a, csa2b, csa5-2, Cas4-2, cas1-2, Cas4a, cas5c, cas6b, cas22
Antiviral defense, and CRISPR-associated Cas3-type HD domain: cas4, csa1, Cas4, csa5, cas7a, cas5b, SSO_RS06855, Cas3, SSO_RS06865, cas21, cas1-1, Cas6, SSO_RS07020, SSO_RS07025, cas6a, csaX, SSO_RS07040, cas3, cas5a, csa2b, csa5-2, Cas4-2, cas1-2, Cas4a, cas22
